Toluene degradation - Silicimonas algicola
KEGG pathway salo00623
Organism: Silicimonas algicola (Prokaryotes > Bacteria > Alphaproteobacteria > Silicimonas)
The steps and any description are KEGG's general ones. This genome's genes are matched to them by orthology.
Class: Metabolism > Xenobiotics biodegradation and metabolism

[Reactions]
  3-Cresol => 2,3-Dihydroxytoluene. 3-Cresol + Oxygen + NADPH + H+ <=> 2,3-Dihydroxytoluene + NADP+ + H2O (R03566, EC 1.14.13.7). Catalysed by phenol 2-monooxygenase (NADPH): EF888_06870.
  3-Chloro-2-methyldienelactone => 3-Chloro-2-methylmaleylacetate. 3-Chloro-2-methyldienelactone + H2O <=> 3-Chloro-2-methylmaleylacetate (R09220, EC 3.1.1.45). Catalysed by carboxymethylenebutenolidase: EF888_04345.
  2-Chloro-5-methyl-cis-dienelactone => 2-Chloro-5-methylmaleylacetate. 2-Chloro-5-methyl-cis-dienelactone + H2O <=> 2-Chloro-5-methylmaleylacetate (R09222, EC 3.1.1.45). Catalysed by carboxymethylenebutenolidase: EF888_04345.
